Fatty acid biosynthesis in Thalassospira mesophila

Class: Lipid metabolism. Proteins placed by automatic annotation (unreviewed entries).

Member: enoyl-[acyl-carrier-protein] reductase (NADH) (EC 1.3.1.9). Genes: TMES_17360 (A0A1Y2KWL1), TMES_02290 (A0A1Y2L6Y9)
  a 2,3-saturated acyl-[ACP] + NAD(+) = a (2E)-enoyl-[ACP] + NADH + H(+) [RHEA:10240]
Member: beta-ketoacyl-[acyl-carrier-protein] synthase III (EC 2.3.1.180). Genes: fabH (TMES_12750, A0A1Y2L0K4)
  malonyl-[ACP] + acetyl-CoA + H(+) = 3-oxobutanoyl-[ACP] + CO2 + CoA [RHEA:12080]
Member: 3-oxoacyl-[acyl-carrier-protein] reductase (EC 1.1.1.100). Genes: TMES_14975 (A0A1Y2L090)
  a (3R)-hydroxyacyl-[ACP] + NADP(+) = a 3-oxoacyl-[ACP] + NADPH + H(+) [RHEA:17397]
Member: beta-ketoacyl-[acyl-carrier-protein] synthase I (EC 2.3.1.41); beta-ketoacyl-[acyl-carrier-protein] synthase II (EC 2.3.1.179). Genes: TMES_14985 (A0A1Y2KXY7), TMES_10495 (A0A1Y2L0B3)
  a fatty acyl-[ACP] + malonyl-[ACP] + H(+) = a 3-oxoacyl-[ACP] + holo-[ACP] + CO2 [RHEA:22836]
  (9Z)-hexadecenoyl-[ACP] + malonyl-[ACP] + H(+) = 3-oxo-(11Z)-octadecenoyl-[ACP] + holo-[ACP] + CO2 [RHEA:55040]
Other members. Genes: acpP (TMES_14980, A0A1Y2KYB2), TMES_15275 (A0A1Y2KYI4), acpP (TMES_10570, A0A1Y2L0A7)
